MapMan bin: Phytohormone action > jasmonic acid
Species: Lactuca sativa
Database: MapMan bin assignment (PLAZA 5.0)
Identifier: 11.7
Parent bin: Phytohormone action
Child terms with annotated genes: Phytohormone action > jasmonic acid > biosynthesis (29); Phytohormone action > jasmonic acid > perception and signal transduction (8); Phytohormone action > jasmonic acid > conjugation and degradation (7)

Phytohormone action > jasmonic acid > biosynthesis (29):
Lsat_1_v5_gn_1_19560, Lsat_1_v5_gn_1_38321, Lsat_1_v5_gn_1_53540, Lsat_1_v5_gn_1_53600, Lsat_1_v5_gn_1_66921, Lsat_1_v5_gn_1_66961, Lsat_1_v5_gn_3_26481, Lsat_1_v5_gn_3_29601, Lsat_1_v5_gn_4_122621, Lsat_1_v5_gn_4_122741, Lsat_1_v5_gn_4_153121, Lsat_1_v5_gn_4_39640, Lsat_1_v5_gn_4_5501, Lsat_1_v5_gn_4_93560, Lsat_1_v5_gn_5_117261, Lsat_1_v5_gn_5_117301, Lsat_1_v5_gn_5_141041, Lsat_1_v5_gn_6_18061, Lsat_1_v5_gn_6_49500, Lsat_1_v5_gn_6_49560, Lsat_1_v5_gn_6_49680, Lsat_1_v5_gn_6_50520, Lsat_1_v5_gn_6_50680, Lsat_1_v5_gn_6_50720, Lsat_1_v5_gn_7_12001,
Lsat_1_v5_gn_7_4420, Lsat_1_v5_gn_7_4460, Lsat_1_v5_gn_7_88460, Lsat_1_v5_gn_8_28060

Phytohormone action > jasmonic acid > perception and signal transduction (8):
- Lsat_1_v5_gn_8_85820
- Lsat_1_v5_gn_2_122000
- Lsat_1_v5_gn_5_137041
- Lsat_1_v5_gn_8_12401
- Lsat_1_v5_gn_4_91521
- Lsat_1_v5_gn_5_139561
- Lsat_1_v5_gn_2_45640
- Lsat_1_v5_gn_9_61461

Phytohormone action > jasmonic acid > conjugation and degradation (7):
Lsat_1_v5_gn_1_16900 Lsat_1_v5_gn_7_2120 Lsat_1_v5_gn_4_34281 Lsat_1_v5_gn_9_1260 Lsat_1_v5_gn_6_40941 Lsat_1_v5_gn_1_48460 Lsat_1_v5_gn_8_23721
